Organism: Haliaeetus albicilla. Proteins placed by automatic annotation (unreviewed entries).

Member: very-long-chain 3-oxoacyl-CoA synthase (EC 2.3.1.199). Genes: Elovl5 (HALALB_R02445, A0A091NW05)
  a very-long-chain acyl-CoA + malonyl-CoA + H(+) = a very-long-chain 3-oxoacyl-CoA + CO2 + CoA [RHEA:32727]
  (5Z,8Z,11Z,14Z)-eicosatetraenoyl-CoA + malonyl-CoA + H(+) = (7Z,10Z,13Z,16Z)-3-oxodocosatetraenoyl-CoA + CO2 + CoA [RHEA:36475]
  (9Z,12Z,15Z)-octadecatrienoyl-CoA + malonyl-CoA + H(+) = (11Z,14Z,17Z)-3-oxoeicosatrienoyl-CoA + CO2 + CoA [RHEA:36523]
  (9Z,12Z)-octadecadienoyl-CoA + malonyl-CoA + H(+) = (11Z,14Z)-3-oxoicosa-11,14-dienoyl-CoA + CO2 + CoA [RHEA:36503]
  (9Z)-octadecenoyl-CoA + malonyl-CoA + H(+) = 3-oxo-(11Z)-eicosenoyl-CoA + CO2 + CoA [RHEA:36511]
  (9Z)-hexadecenoyl-CoA + malonyl-CoA + H(+) = 3-oxo-(11Z)-octadecenoyl-CoA + CO2 + CoA [RHEA:39675]
  (11Z)-octadecenoyl-CoA + malonyl-CoA + H(+) = 3-oxo-(13Z)-eicosenoyl-CoA + CO2 + CoA [RHEA:39679]
  (6Z,9Z,12Z)-octadecatrienoyl-CoA + malonyl-CoA + H(+) = 3-oxo-(8Z,11Z,14Z)-eicosatrienoyl-CoA + CO2 + CoA [RHEA:35379]
  (6Z,9Z,12Z,15Z)-octadecatetraenoyl-CoA + malonyl-CoA + H(+) = 3-oxo-(8Z,11Z,14Z,17Z)-eicosatetraenoyl-CoA + CO2 + CoA [RHEA:35391]
Other members. Genes: Fads2 (HALALB_R12621, A0A7K7NBE9), Fads1_1 (HALALB_R07658, A0A7K7NBH9)

Pathway: polyunsaturated fatty acid biosynthesis (lipid metabolism) in Haliaeetus albicilla.
